RNA biosynthesis > transcriptional regulation > AP2/ERF  transcription factor superfamily > transcription factor (ERF)
Brassica rapa, MapMan bin assignment (PLAZA 5.0)

Identifier: 15.5.7.1
Parent bin: RNA biosynthesis > transcriptional regulation > AP2/ERF  transcription factor superfamily

Genes assigned to this bin (125):
- BraA10t44550Z
- BraA10t44511Z
- BraA08t34616Z
- BraA03t13070Z
- BraA09t39278Z
- BraA06t27387Z
- BraA08t33297Z
- BraA05t22327Z
- BraA01t03534Z
- BraA01t00900Z
- BraA02t09273Z
- BraA07t30722Z
- BraA09t36534Z
- BraA07t29014Z
- BraA02t04911Z
- BraA01t00899Z
- BraA01t03928Z
- BraA09t37895Z
- BraA06t26534Z
- BraA09t37897Z
- BraA10t44976Z
- BraA05t22108Z
- BraA03t10219Z
- BraA03t15366Z
- BraA01t01876Z
- BraA10t44068Z
- BraA01t03303Z
- BraA03t10280Z
- BraA08t34027Z
- BraA10t42742Z
- BraA08t34769Z
- BraA04t17557Z
- BraA05t19475Z
- BraA07t28917Z
- BraA07t28724Z
- BraA04t18096Z
- BraA10t44957Z
- BraA05t19145Z
- BraA09t37651Z
- BraA04t18813Z
- BraA06t23342Z
- BraA07t29418Z
- BraA06t24316Z
- BraA02t08107Z
- BraA08t32232Z
- BraA01t00391Z
- BraA01t03987Z
- BraA05t20135Z
- BraA09t36270Z
- BraA02t05458Z
- BraA08t34540Z
- BraA03t14828Z
- BraA02t06580Z
- BraA09t41699Z
- BraA08t33298Z
- BraA06t26520Z
- BraA06t24069Z
- BraA10t42548Z
- BraA02t06179Z
- BraA08t35084Z
- BraA03t14762Z
- BraA05t20747Z
- BraA08t32189Z
- BraA08t34515Z
- BraA10t44164Z
- BraA02t06765Z
- BraA09t36264Z
- BraA03t13017Z
- BraA10t42501Z
- BraA05t22246Z
- BraA06t25801Z
- BraA02t07863Z
- BraSC35t46006Z
- BraA07t30826Z
- BraA03t10815Z
- BraA01t03305Z
- BraA05t20371Z
- BraA09t40792Z
- BraA02t05159Z
- BraA09t39446Z
- BraA03t13321Z
- BraA09t39300Z
- BraA07t28918Z
- BraA02t09100Z
- BraA09t36390Z
- BraA07t28932Z
- BraA06t26092Z
- BraA07t30205Z
- BraA03t13848Z
- BraA06t27155Z
- BraA02t05197Z
- BraA07t30662Z
- BraA09t41706Z
- BraA02t04925Z
- BraA02t08950Z
- BraA10t43165Z
- BraA08t34516Z
- BraA05t21737Z
- BraA03t09675Z
- BraA09t42278Z
- BraA09t41518Z
- BraA10t44711Z
- BraA08t33987Z
- BraSC79t46687Z
- BraA09t42042Z
- BraA02t08430Z
- BraA04t17926Z
- BraA06t27388Z
- BraA03t14541Z
- BraA03t13847Z
- BraA03t09958Z
- BraA03t11018Z
- BraA07t29170Z
- BraA03t12107Z
- BraA09t42122Z
- BraA09t39281Z
- BraA02t09117Z
- BraA07t31414Z
- BraA02t05533Z
- BraA03t14761Z
- BraA06t23504Z
- BraA08t33651Z
- BraA01t03812Z
- BraA01t01448Z
- BraA07t28725Z
